Organism: Dasyornis broadbenti. Proteins placed by automatic annotation (unreviewed entries).

Member: phosphatidate phosphatase (EC 3.1.3.4); diacylglycerol diphosphate phosphatase (EC 3.6.1.75); 2-lysophosphatidate phosphatase (EC 3.1.3.106). Genes: Plpp1 (DASBRO_R02487, A0A7K6I2I9)
  a 1,2-diacyl-sn-glycero-3-phosphate + H2O = a 1,2-diacyl-sn-glycerol + phosphate [RHEA:27429]
  N-(octanoyl)-sphing-4-enine-1-phosphate + H2O = N-octanoylsphing-4-enine + phosphate [RHEA:62040]
  sphing-4-enine 1-phosphate + H2O = sphing-4-enine + phosphate [RHEA:27518]
  1,2-dihexadecanoyl-sn-glycero-3-phosphate + H2O = 1,2-dihexadecanoyl-sn-glycerol + phosphate [RHEA:43236]
  1,2-di-(9Z-octadecenoyl)-sn-glycero-3-phosphate + H2O = 1,2-di-(9Z-octadecenoyl)-sn-glycerol + phosphate [RHEA:43244]
  a monoacyl-sn-glycero-3-phosphate + H2O = a monoacylglycerol + phosphate [RHEA:46736]
  an N-acylsphing-4-enine 1-phosphate + H2O = an N-acylsphing-4-enine + phosphate [RHEA:33743]
  N-(9Z-octadecenoyl)-ethanolamine phosphate + H2O = N-(9Z-octadecenoyl) ethanolamine + phosphate [RHEA:62160]
  (9Z)-octadecenoyl-sn-glycero-3-phosphate + H2O = (9Z-octadecenoyl)-glycerol + phosphate [RHEA:50884]
  1-(9Z-octadecenoyl)-sn-glycero-3-phosphate + H2O = 1-(9Z-octadecenoyl)-sn-glycerol + phosphate [RHEA:39835]
  a 1,2-diacyl-sn-glycerol 3-diphosphate + H2O = a 1,2-diacyl-sn-glycero-3-phosphate + phosphate + H(+) [RHEA:27449]
  a 1-acyl-sn-glycero-3-phosphate + H2O = a 1-acyl-sn-glycerol + phosphate [RHEA:33155]
  1-hexadecanoyl-2-(9Z-octadecenoyl)-sn-glycero-3-phosphate + H2O = 1-hexadecanoyl-2-(9Z-octadecenoyl)-sn-glycerol + phosphate [RHEA:41255]
Other members. Genes: Plpp4 (DASBRO_R05561, A0A7K6HRG3), Lpcat1 (DASBRO_R08781, A0A7K6HT72), Plpp5 (DASBRO_R05202, A0A7K6HU64)

Pathway: phospholipid metabolism (lipid metabolism) in Dasyornis broadbenti.
